# Fructose and mannose metabolism - Mucilaginibacter celer
KEGG pathway muh00051
Organism: Mucilaginibacter celer (Prokaryotes > Bacteria > Bacteroidota > Mucilaginibacter)
Projected from a reference pathway through KEGG orthologs, so not all of it need apply to this organism.
Class: Metabolism > Carbohydrate metabolism

[GDP-Man biosynthesis, Fru-6P => GDP-Man (module M01000, complete in this genome)]
1) D-Fructose 6-phosphate <=> D-Mannose 6-phosphate. D-Mannose 6-phosphate <=> D-Fructose 6-phosphate (R00772, EC 5.3.1.8). Catalysed by mannose-6-phosphate isomerase: HYN43_001295.
2) D-Mannose 6-phosphate <=> D-Mannose 1-phosphate (R01818, EC 5.4.2.8). Catalysed by phosphomannomutase: glmM (HYN43_006835).
3) D-Mannose 1-phosphate => GDP-mannose. GTP + D-Mannose 1-phosphate <=> Diphosphate + GDP-mannose (R00885, EC 2.7.7.13). Catalysed by mannose-1-phosphate guanylyltransferase: HYN43_012125.

[GDP-L-Fuc biosynthesis, GDP-Man => GDP-L-Fuc (module M01016, complete in this genome)]
1) GDP-mannose => GDP-4-dehydro-6-deoxy-D-mannose. GDP-mannose <=> GDP-4-dehydro-6-deoxy-D-mannose + H2O (R00888, EC 4.2.1.47). Catalysed by GDPmannose 4,6-dehydratase: gmd (HYN43_018115), gmd (HYN43_020255).
2) GDP-4-dehydro-6-deoxy-D-mannose => GDP-L-fucose. GDP-L-fucose + NADP+ <=> GDP-4-dehydro-6-deoxy-D-mannose + NADPH + H+ (R05692, EC 1.1.1.271). Catalysed by GDP-L-fucose synthase: HYN43_018110.

[Further reactions]
- D-Fructose => D-Fructose 6-phosphate. ATP + D-Fructose <=> ADP + D-Fructose 6-phosphate (R00760, EC 2.7.1.4). Catalysed by fructokinase: HYN43_008290, HYN43_027475.
- D-Fructose 6-phosphate => D-Fructose 1,6-bisphosphate. ATP + D-Fructose 6-phosphate <=> ADP + D-Fructose 1,6-bisphosphate (R00756, EC 2.7.1.11). Catalysed by 6-phosphofructokinase 1: pfkA (HYN43_025235), pfkA (HYN43_016580).
- D-Fructose 1,6-bisphosphate => D-Fructose 6-phosphate. D-Fructose 1,6-bisphosphate + H2O <=> D-Fructose 6-phosphate + Orthophosphate (R00762, EC 3.1.3.11). Catalysed by fructose-1,6-bisphosphatase I: HYN43_002335.
- D-Fructose 1,6-bisphosphate <=> D-Glyceraldehyde 3-phosphate. D-Fructose 1,6-bisphosphate <=> Glycerone phosphate + D-Glyceraldehyde 3-phosphate (R01068, EC 4.1.2.13). Catalysed by fructose-bisphosphate aldolase, class I: HYN43_008780, HYN43_006165; fructose-bisphosphate aldolase, class II: HYN43_010875.
- D-Glyceraldehyde 3-phosphate <=> Glycerone phosphate (R01015, EC 5.3.1.1). Catalysed by triosephosphate isomerase (TIM): HYN43_012585.
- D-Fructose 1-phosphate <=> Glycerone phosphate + D-Glyceraldehyde (R02568, EC 4.1.2.13). Catalysed by fructose-bisphosphate aldolase, class I: HYN43_008780, HYN43_006165; fructose-bisphosphate aldolase, class II: HYN43_010875.
- 1,4-beta-D-Mannan => D-Mannose. 1,4-beta-D-Mannan + (n-1) H2O <=> n D-Mannose (R01332, EC 3.2.1.78). Catalysed by mannan endo-1,4-beta-mannosidase: HYN43_008570, HYN43_001775.
- Fructan => D-Fructose. Fructan(n+1) + H2O <=> D-Fructose + Fructan(n) (R00879, EC 3.2.1.80). Catalysed by fructan beta-fructosidase: HYN43_016065, HYN43_009805.
- L-Rhamnose <=> L-Rhamnulose (R02437, EC 5.3.1.14). Catalysed by L-rhamnose isomerase / sugar isomerase: HYN43_002110.
- alpha-D-Glucose <=> D-Fructose (R00878, EC 5.3.1.5). Catalysed by xylose isomerase: xylA (HYN43_009140).
- D-Sorbitol => alpha-D-Glucose. D-Sorbitol + Oxygen <=> alpha-D-Glucose + Hydrogen peroxide (R11620, EC 1.1.3.41). Catalysed by alditol oxidase: HYN43_006085.
- D-Allose 6-phosphate <=> D-Allulose 6-phosphate (R09030, EC 5.3.1.6). Catalysed by ribose 5-phosphate isomerase B: rpiB (HYN43_025690).
- L-Fucose => L-Fucono-1,5-lactone. L-Fucose + NAD+ <=> L-Fucono-1,5-lactone + NADH + H+ (R08926, EC 1.1.1.122). Catalysed by D-threo-aldose 1-dehydrogenase: HYN43_005505.
- L-Fucono-1,5-lactone => L-Fuconate. L-Fucono-1,5-lactone + H2O <=> L-Fuconate (R10689, EC 3.1.1.120). Catalysed by L-fucono-1,5-lactonase: HYN43_002050.
- L-Fuconate => 2-Dehydro-3-deoxy-L-fuconate. L-Fuconate <=> 2-Dehydro-3-deoxy-L-fuconate + H2O (R03688, EC 4.2.1.68). Catalysed by L-fuconate dehydratase: HYN43_014555.
- beta-L-Fucopyranose => L-Fucono-1,5-lactone. beta-L-Fucopyranose + NADP+ <=> L-Fucono-1,5-lactone + NADPH + H+ (R13105, EC 1.1.1.435). Catalysed by L-fucose dehydrogenase: HYN43_020430.

[Modules complete in this genome]
- GDP-L-Fuc biosynthesis, GDP-Man => GDP-L-Fuc (M01016)
- GDP-Man biosynthesis, Fru-6P => GDP-Man (M01000)
